Pathway: Glioma - Prionailurus viverrinus (fishing cat)
KEGG pathway pviv05214
Organism: Prionailurus viverrinus (fishing cat) (Eukaryotes > Animals > Mammals > Carnivora)
Derived from the reference map by orthology, which does not show that the pathway is active here.
Class: Human Diseases > Cancer: specific types

[Interactions and regulation (reference wiring, genes placed by orthology)]
  EGF activates EGFR.
  EGFR activates PLCG1/PLCG2 and SHC1 group (SHC1, SHC2, SHC3, SHC4) by phosphorylation.
  EGFR activates PIK3CD group (PIK3CD, PIK3CB, PIK3CA, PIK3R2, PIK3R1, PIK3R3).
  PLCG1/PLCG2 activates D-myo-Inositol 1,4,5-trisphosphate and Diacylglycerol.
  Diacylglycerol activates PRKCA/PRKCB/PRKCG.
  PRKCA/PRKCB/PRKCG indirectly activates HRAS/KRAS/NRAS.
  HRAS/KRAS/NRAS activates BRAF/RAF1/ARAF and PIK3CD group.
  PIK3CD group activates Phosphatidylinositol-3,4,5-trisphosphate.
  Phosphatidylinositol-3,4,5-trisphosphate activates AKT2/AKT3/AKT1.
  AKT2/AKT3/AKT1 activates MTOR by phosphorylation.
  BRAF/RAF1/ARAF activates MAP2K1/MAP2K2 by phosphorylation.
  MAP2K1/MAP2K2 activates MAPK1/MAPK3 by phosphorylation.
  SHC1 group activates GRB2.
  GRB2 activates SOS1/SOS2.
  SOS1/SOS2 activates HRAS/KRAS/NRAS.
  TGFA activates EGFR.
  PDGFA/PDGFB activates PDGFRA/PDGFRB.
  PDGFRA/PDGFRB activates PLCG1/PLCG2 and SHC1 group by phosphorylation.
  PDGFRA/PDGFRB activates PIK3CD group.
  IGF1 activates IGF1R.
  IGF1R activates PLCG1/PLCG2 and SHC1 group by phosphorylation.
  IGF1R activates PIK3CD group.
  Calcium cation activates CALM3 group (CALM3, CALM2, CALM1, CALML4, CALML6, 125170921 [CALM], 125171182 [CALM]) and PRKCA/PRKCB/PRKCG.
  CALM3 group activates CAMK1G group (CAMK1G, CAMK1, CAMK1D, CAMK2G, CAMK2B, CAMK2D, CAMK2A, CAMK4).
  CAMK1G group indirectly activates HRAS/KRAS/NRAS.
  125150882 [CDKN2A] has lost its interaction with MDM2.
  MDM2 inhibits TP53.
  TP53 induces expression of CDKN1A.
  CDKN1A inhibits the complex of CCND1 + CDK4/CDK6.
  The complex of CCND1 + CDK4/CDK6 phosphorylates RB1.
  RB1 dissociates from E2F1/E2F2/E2F3.
  PTEN has lost its interaction with Phosphatidylinositol-3,4,5-trisphosphate.
  D-myo-Inositol 1,4,5-trisphosphate activates PLCG1/PLCG2.
  125150882 [CDKN2A] has lost its interaction with the complex of CCND1 + CDK4/CDK6.
  TP53 has lost its interaction with CDKN1A, GADD45B/GADD45G/GADD45A, BAX, BAK1, DDB2 and POLK.
  The complex of CCND1 + CDK4/CDK6 phosphorylates RB1.

[Genes]
  PIK3CD (125172980): phosphatidylinositol 4,5-bisphosphate 3-kinase catalytic subunit delta isoform isoform X1 [K00922; EC 2.7.1.153]
  PIK3CB (125174838): phosphatidylinositol 4,5-bisphosphate 3-kinase catalytic subunit beta isoform [K00922; EC 2.7.1.153]
  PIK3CA (125175184): phosphatidylinositol 4,5-bisphosphate 3-kinase catalytic subunit alpha isoform [K00922; EC 2.7.1.153]
  PTEN (125147837): phosphatidylinositol 3,4,5-trisphosphate 3-phosphatase and dual-specificity protein phosphatase PTEN isoform X1 [K01110; EC 3.1.3.16, 3.1.3.48, 3.1.3.67]
  PLCG1 (125161716): 1-phosphatidylinositol 4,5-bisphosphate phosphodiesterase gamma-1 isoform X1 [K01116; EC 3.1.4.11]
  CDK4 (125170174): cyclin-dependent kinase 4 isoform X1 [K02089; EC 2.7.11.22]
  CDK6 (125161240): cyclin-dependent kinase 6 [K02091; EC 2.7.11.22]
  BAX (125152529): apoptosis regulator BAX [K02159]
  CALM3 (125153015): calmodulin-3 [K02183]
  CALM2 (125162422): calmodulin-2 [K02183]
  CALM1 (125168195): calmodulin-1 [K02183]
  CALML4 (125168883): LOW QUALITY PROTEIN: calmodulin-like protein 4 [K02183]
  125170921: calmodulin-like [K02183]
  125171182: calmodulin-like protein 3 [K02183]
  CALML6 (125174053): LOW QUALITY PROTEIN: calmodulin-like protein 6 [K02183]
  PIK3R2 (125150373): phosphatidylinositol 3-kinase regulatory subunit beta [K02649]
  PIK3R1 (125161995): phosphatidylinositol 3-kinase regulatory subunit alpha isoform X1 [K02649]
  PIK3R3 (125172124): phosphatidylinositol 3-kinase regulatory subunit gamma isoform X1 [K02649]
  PRKCA (125151135): protein kinase C alpha type [K02677; EC 2.7.11.13]
  HRAS (125146782): GTPase HRas isoform X1 [K02833]
  SOS1 (125161831): son of sevenless homolog 1 isoform X1 [K03099]
  SOS2 (125167677): son of sevenless homolog 2 isoform X1 [K03099]
  POLK (125157236): DNA polymerase kappa [K03511; EC 2.7.7.7]
  EGF (125164093): pro-epidermal growth factor [K04357]
  PDGFA (125154510): platelet-derived growth factor subunit A isoform X1 [K04359]
  EGFR (125160878): epidermal growth factor receptor isoform X1 [K04361; EC 2.7.10.1]
  PDGFRA (125163328): platelet-derived growth factor receptor alpha [K04363; EC 2.7.10.1]
  GRB2 (125151442): growth factor receptor-bound protein 2 [K04364]
  BRAF (125152888): serine/threonine-protein kinase B-raf isoform X1 [K04365; EC 2.7.11.1]
  RAF1 (125152491): RAF proto-oncogene serine/threonine-protein kinase isoform X1 [K04366; EC 2.7.11.1]
  MAP2K1 (125167652): dual specificity mitogen-activated protein kinase kinase 1 [K04368; EC 2.7.12.2]
  MAP2K2 (125149335): dual specificity mitogen-activated protein kinase kinase 2 [K04369; EC 2.7.12.2]
  MAPK1 (125149069): mitogen-activated protein kinase 1 [K04371; EC 2.7.11.24]
  MAPK3 (125154521): mitogen-activated protein kinase 3 isoform X1 [K04371; EC 2.7.11.24]
  GADD45B (125148154): growth arrest and DNA damage-inducible protein GADD45 beta [K04402]
  GADD45G (125150419): growth arrest and DNA damage-inducible protein GADD45 gamma [K04402]
  GADD45A (125173744): growth arrest and DNA damage-inducible protein GADD45 alpha [K04402]
  TP53 (125151405): cellular tumor antigen p53 [K04451]
  AKT2 (125152911): RAC-beta serine/threonine-protein kinase isoform X1 [K04456; EC 2.7.11.1]
  AKT3 (125155304): RAC-gamma serine/threonine-protein kinase isoform X1 [K04456; EC 2.7.11.1]
  AKT1 (125167750): RAC-alpha serine/threonine-protein kinase [K04456; EC 2.7.11.1]
  CCND1 (125176918): G1/S-specific cyclin-D1 [K04503]
  CAMK2G (125147418): calcium/calmodulin-dependent protein kinase type II subunit gamma isoform X1 [K04515; EC 2.7.11.17]
  CAMK2B (125160440): calcium/calmodulin-dependent protein kinase type II subunit beta isoform X1 [K04515; EC 2.7.11.17]
  CAMK2D (125163373): calcium/calmodulin-dependent protein kinase type II subunit delta isoform X1 [K04515; EC 2.7.11.17]
  CAMK2A (125171549): calcium/calmodulin-dependent protein kinase type II subunit alpha [K04515; EC 2.7.11.17]
  IGF1R (125167768): insulin-like growth factor 1 receptor isoform X1 [K05087; EC 2.7.10.1]
  PDGFRB (125166177): platelet-derived growth factor receptor beta isoform X1 [K05089; EC 2.7.10.1]
  IGF1 (125171123): insulin-like growth factor I isoform X1 [K05459]
  PLCG2 (125152537): 1-phosphatidylinositol 4,5-bisphosphate phosphodiesterase gamma-2 [K05859; EC 3.1.4.11]
  CAMK4 (125161805): calcium/calmodulin-dependent protein kinase type IV isoform X1 [K05869; EC 2.7.11.17]
  SHC1 (125155101): SHC-transforming protein 1 isoform X1 [K06279]
  RB1 (125163349): retinoblastoma-associated protein isoform X1 [K06618]
  E2F3 (125166006): transcription factor E2F3 isoform X1 [K06620]
  125150882: cyclin-dependent kinase inhibitor 2A-like [K06621]
  CDKN1A (125166021): cyclin-dependent kinase inhibitor 1 [K06625]
  MDM2 (125170075): E3 ubiquitin-protein ligase Mdm2 isoform X1 [K06643; EC 2.3.2.27]
  MTOR (125172574): serine/threonine-protein kinase mTOR isoform X1 [K07203; EC 2.7.11.1]
  KRAS (125170295): GTPase KRas [K07827]
  NRAS (125171937): GTPase NRas [K07828]
  TGFA (125162665): protransforming growth factor alpha isoform X1 [K08774]
  CAMK1G (125155429): calcium/calmodulin-dependent protein kinase type 1G [K08794; EC 2.7.11.17]
  CAMK1 (125160741): calcium/calmodulin-dependent protein kinase type 1 isoform X1 [K08794; EC 2.7.11.17]
  CAMK1D (125169863): calcium/calmodulin-dependent protein kinase type 1D isoform X1 [K08794; EC 2.7.11.17]
  ARAF (125157334): serine/threonine-protein kinase A-Raf [K08845; EC 2.7.11.1]
  E2F2 (125173475): transcription factor E2F2 isoform X1 [K09389]
  DDB2 (125176371): DNA damage-binding protein 2 isoform X1 [K10140]
  BAK1 (125166045): bcl-2 homologous antagonist/killer [K14021]
  PDGFB (125170976): platelet-derived growth factor subunit B isoform X1 [K17386]
  SHC2 (125159758): SHC-transforming protein 2 isoform X1 [K17447]
  SHC3 (125150616): SHC-transforming protein 3 [K17448]
  SHC4 (125168731): SHC-transforming protein 4 [K17449]
  E2F1 (125162284): transcription factor E2F1 isoform X1 [K17454]
  PRKCB (125154310): protein kinase C beta type isoform X1 [K19662; EC 2.7.11.13]
  PRKCG (125153700): protein kinase C gamma type isoform X1 [K19663; EC 2.7.11.13]
